A KEGG organism pathway
Organism: Riemerella anatipestifer ATCC 11845 = DSM 15868 (Prokaryotes > Bacteria > Bacteroidota > Riemerella)
Projected from a reference pathway through KEGG orthologs, so not all of it need apply to this organism.

[Reactions]
Glutathione => Glutathione disulfide. Hydrogen peroxide + 2 Glutathione <=> Glutathione disulfide + 2 H2O (R00274, EC 1.11.1.9). Catalysed by glutathione peroxidase: RA0C_0914.
Glutathione => Cys-Gly + L-Glutamate. Glutathione + H2O <=> Cys-Gly + L-Glutamate (R00494, EC 3.4.19.13). Catalysed by gamma-glutamyltranspeptidase / glutathione hydrolase: RA0C_0436.
Cys-Gly => Glycine + L-Cysteine. Cys-Gly + H2O <=> L-Cysteine + Glycine (R00899, EC 3.4.11.2, 3.4.13.-). Catalysed by aminopeptidase N: RA0C_0841; dipeptidase D: RA0C_0758.
Glutathione + L-Amino acid => (5-L-Glutamyl)-L-amino acid + Cys-Gly. Glutathione + L-Amino acid <=> Cys-Gly + (5-L-Glutamyl)-L-amino acid (R01262, EC 2.3.2.2). Catalysed by gamma-glutamyltranspeptidase / glutathione hydrolase: RA0C_0436.
R-S-Glutathione => R-S-Cysteinylglycine + L-Glutamate. R-S-Glutathione + H2O <=> R-S-Cysteinylglycine + L-Glutamate (R03916, EC 2.3.2.2). Catalysed by gamma-glutamyltranspeptidase / glutathione hydrolase: RA0C_0436.
R-S-Cysteinylglycine => S-Substituted L-cysteine + Glycine. R-S-Cysteinylglycine + H2O <=> S-Substituted L-cysteine + Glycine (R04951, EC 3.4.11.2, 3.4.13.-). Catalysed by aminopeptidase N: RA0C_0841; dipeptidase D: RA0C_0758.
NADP+ => NADPH. Isocitrate + NADP+ <=> 2-Oxoglutarate + CO2 + NADPH + H+ (R00267, EC 1.1.1.42). Catalysed by isocitrate dehydrogenase: RA0C_0407.

This pathway is Glutathione metabolism - Riemerella anatipestifer ATCC 11845 = DSM 15868.
KEGG pathway rai00480
Class: Metabolism > Metabolism of other amino acids
